Organism: Eragrostis curvula
Source: MapMan bin assignment (PLAZA 5.0)

Genes assigned to this bin (5):
EJB05_08009, EJB05_08313, EJB05_19166, EJB05_22137, EJB05_23492

MapMan bin: Solute transport > carrier-mediated transport > IT superfamily > putative silicon efflux transporter (LSI2)
Identifier: 24.2.7.2
Parent bin: Solute transport > carrier-mediated transport > IT superfamily
